L-histidine biosynthesis in Actinomycetospora succinea

Class: Amino-acid biosynthesis. Proteins placed by automatic annotation (unreviewed entries).

Sub-pathway: L-histidine from 5-phospho-alpha-D-ribose 1-diphosphate
Step 1 of 9: ATP phosphoribosyltransferase (EC 2.4.2.17). Genes: hisG (EV188_10894, A0A4R6V691)
  1-(5-phospho-beta-D-ribosyl)-ATP + diphosphate = 5-phospho-alpha-D-ribose 1-diphosphate + ATP [RHEA:18473]
Step 2 of 9: phosphoribosyl-ATP diphosphatase (EC 3.6.1.31). Genes: hisE (EV188_10895, A0A4R6V183)
  1-(5-phospho-beta-D-ribosyl)-ATP + H2O = 1-(5-phospho-beta-D-ribosyl)-5'-AMP + diphosphate + H(+) [RHEA:22828]
Step 3 of 9: phosphoribosyl-AMP cyclohydrolase (EC 3.5.4.19); phosphoribosyl-ATP diphosphatase (EC 3.6.1.31). Genes: hisI (EV188_11058, A0A4R6USJ1)
  1-(5-phospho-beta-D-ribosyl)-5'-AMP + H2O = 1-(5-phospho-beta-D-ribosyl)-5-[(5-phospho-beta-D-ribosylamino)methylideneamino]imidazole-4-carboxamide [RHEA:20049]
  1-(5-phospho-beta-D-ribosyl)-ATP + H2O = 1-(5-phospho-beta-D-ribosyl)-5'-AMP + diphosphate + H(+) [RHEA:22828]
Step 4 of 9: 1-(5-phosphoribosyl)-5-[(5-phosphoribosylamino)methylideneamino]imidazole-4-carboxamide isomerase (EC 5.3.1.16). Genes: hisA (EV188_11060, A0A4R6V1W9)
  1-(5-phospho-beta-D-ribosyl)-5-[(5-phospho-beta-D-ribosylamino)methylideneamino]imidazole-4-carboxamide = 5-[(5-phospho-1-deoxy-D-ribulos-1-ylimino)methylamino]-1-(5-phospho-beta-D-ribosyl)imidazole-4-carboxamide [RHEA:15469]
Step 5 of 9: imidazole glycerol-phosphate synthase (EC 4.3.2.10). Genes: hisF (EV188_11059, A0A4R6UW22)
  5-[(5-phospho-1-deoxy-D-ribulos-1-ylimino)methylamino]-1-(5-phospho-beta-D-ribosyl)imidazole-4-carboxamide + L-glutamine = D-erythro-1-(imidazol-4-yl)glycerol 3-phosphate + 5-amino-1-(5-phospho-beta-D-ribosyl)imidazole-4-carboxamide + L-glutamate + H(+) [RHEA:24793]
Step 5 of 9: imidazole glycerol-phosphate synthase (EC 4.3.2.10); glutaminase (EC 3.5.1.2). Genes: hisH (EV188_11064, A0A4R6URW8)
  5-[(5-phospho-1-deoxy-D-ribulos-1-ylimino)methylamino]-1-(5-phospho-beta-D-ribosyl)imidazole-4-carboxamide + L-glutamine = D-erythro-1-(imidazol-4-yl)glycerol 3-phosphate + 5-amino-1-(5-phospho-beta-D-ribosyl)imidazole-4-carboxamide + L-glutamate + H(+) [RHEA:24793]
  L-glutamine + H2O = L-glutamate + NH4(+) [RHEA:15889]
Step 6 of 9: imidazoleglycerol-phosphate dehydratase (EC 4.2.1.19). Genes: hisB (EV188_11067, A0A4R6USH7)
  D-erythro-1-(imidazol-4-yl)glycerol 3-phosphate = 3-(imidazol-4-yl)-2-oxopropyl phosphate + H2O [RHEA:11040]
Step 7 of 9: histidinol-phosphate transaminase (EC 2.6.1.9). Genes: hisC (EV188_11070, A0A4R6V1X9)
  L-histidinol phosphate + 2-oxoglutarate = 3-(imidazol-4-yl)-2-oxopropyl phosphate + L-glutamate [RHEA:23744]
Step 8 of 9: histidinol-phosphatase (EC 3.1.3.15); inositol-phosphate phosphatase (EC 3.1.3.25). Genes: EV188_101206 (A0A4R6VQZ5)
  L-histidinol phosphate + H2O = L-histidinol + phosphate [RHEA:14465]
  a myo-inositol phosphate + H2O = myo-inositol + phosphate [RHEA:24056]
Step 9 of 9: histidinol dehydrogenase (EC 1.1.1.23). Genes: hisD (EV188_11071, A0A4R6UWZ5)
  L-histidinol + 2 NAD(+) + H2O = L-histidine + 2 NADH + 3 H(+) [RHEA:20641]
